Urea cycle in Chryseomicrobium excrementi

Class: Nitrogen metabolism. Proteins placed by automatic annotation (unreviewed entries).

Sub-pathway: L-ornithine and urea from L-arginine
Step 1 of 1: arginase (EC 3.5.3.1). Genes: rocF (CQS04_12450, A0A2M9EXV3)
  L-arginine + H2O = urea + L-ornithine [RHEA:20569]
